# Vesicle trafficking > endocytic trafficking > Retromer-mediated protein recycling > BLOC-1 regulatory complex

Organism: Miscanthus sinensis
Source: MapMan bin assignment (PLAZA 5.0)

Vesicle trafficking > endocytic trafficking > Retromer-mediated protein recycling > BLOC-1 regulatory complex > component BLOS1 (2):
Misin15G030400 MisinT173100

Vesicle trafficking > endocytic trafficking > Retromer-mediated protein recycling > BLOC-1 regulatory complex > component BLOS2 (3):
Misin07G071700 Misin08G072300 Misin08G072500

Identifier: 22.4.2.4
Parent bin: Vesicle trafficking > endocytic trafficking > Retromer-mediated protein recycling
Child terms with annotated genes: Vesicle trafficking > endocytic trafficking > Retromer-mediated protein recycling > BLOC-1 regulatory complex > component BLOS1 (2); Vesicle trafficking > endocytic trafficking > Retromer-mediated protein recycling > BLOC-1 regulatory complex > component BLOS2 (3)
